A KEGG organism pathway
Organism: Azoarcus olearius BH72 (Prokaryotes > Bacteria > Betaproteobacteria > Azoarcus)
Genes are placed on KEGG's reference pathway by orthology. The organism may not use every step.

## Reaction sequence 1
1. Acetyl-[acyl-carrier protein] + Malonyl-[acyl-carrier protein] => Acetoacetyl-[acp]. Acetyl-[acyl-carrier protein] + Malonyl-[acyl-carrier protein] <=> Acetoacetyl-[acp] + CO2 + Acyl-carrier protein (R04355, EC 2.3.1.179, 2.3.1.41). Catalysed by 3-oxoacyl-[acyl-carrier-protein] synthase I: azo0284, azo3878, fabF2 (azo3911); 3-oxoacyl-[acyl-carrier-protein] synthase II: fabF1 (azo1627).
2. Acetoacetyl-[acp] <=> (3R)-3-Hydroxybutanoyl-[acyl-carrier protein]. (3R)-3-Hydroxybutanoyl-[acyl-carrier protein] + NADP+ <=> Acetoacetyl-[acp] + NADPH + H+ (R04533, EC 1.1.1.100). Catalysed by 3-oxoacyl-[acyl-carrier protein] reductase: fabG1 (azo1625), fabG2 (azo3914).
3. (3R)-3-Hydroxybutanoyl-[acyl-carrier protein] <=> But-2-enoyl-[acyl-carrier protein]. (3R)-3-Hydroxybutanoyl-[acyl-carrier protein] <=> But-2-enoyl-[acyl-carrier protein] + H2O (R04428, EC 4.2.1.59). Catalysed by 3-hydroxyacyl-[acyl-carrier-protein] dehydratase: azo0259, fabZ (azo1898).
4. But-2-enoyl-[acyl-carrier protein] <=> Butyryl-[acp]. Butyryl-[acp] + NAD+ <=> But-2-enoyl-[acyl-carrier protein] + NADH + H+ (R04429, EC 1.3.1.9). Catalysed by enoyl-[acyl-carrier protein] reductase I: fabI1 (azo1569), fabI2 (azo2130). Alternatively: Butyryl-[acp] + NADP+ <=> But-2-enoyl-[acyl-carrier protein] + NADPH + H+ (R04430, EC 1.3.1.10). Catalysed by enoyl-[acyl-carrier protein] reductase I: fabI1, fabI2.
5. Butyryl-[acp] + Malonyl-[acyl-carrier protein] => 3-Oxohexanoyl-[acp]. Butyryl-[acp] + Malonyl-[acyl-carrier protein] <=> 3-Oxohexanoyl-[acp] + CO2 + Acyl-carrier protein (R04952, EC 2.3.1.179, 2.3.1.41). Catalysed by 3-oxoacyl-[acyl-carrier-protein] synthase I: azo0284, azo3878, fabF2; 3-oxoacyl-[acyl-carrier-protein] synthase II: fabF1.
6. 3-Oxohexanoyl-[acp] <=> (3R)-3-Hydroxyhexanoyl-[acyl-carrier protein]. (3R)-3-Hydroxyhexanoyl-[acyl-carrier protein] + NADP+ <=> 3-Oxohexanoyl-[acp] + NADPH + H+ (R04953, EC 1.1.1.100). Catalysed by 3-oxoacyl-[acyl-carrier protein] reductase: fabG1, fabG2.
7. (3R)-3-Hydroxyhexanoyl-[acyl-carrier protein] <=> trans-Hex-2-enoyl-[acp]. (3R)-3-Hydroxyhexanoyl-[acyl-carrier protein] <=> trans-Hex-2-enoyl-[acp] + H2O (R04954, EC 4.2.1.59). Catalysed by 3-hydroxyacyl-[acyl-carrier-protein] dehydratase: azo0259, fabZ.
8. trans-Hex-2-enoyl-[acp] <=> Hexanoyl-[acp]. Hexanoyl-[acp] + NAD+ <=> trans-Hex-2-enoyl-[acp] + NADH + H+ (R04955, EC 1.3.1.9). Catalysed by enoyl-[acyl-carrier protein] reductase I: fabI1, fabI2. Alternatively: Hexanoyl-[acp] + NADP+ <=> trans-Hex-2-enoyl-[acp] + NADPH + H+ (R04956, EC 1.3.1.10). Catalysed by enoyl-[acyl-carrier protein] reductase I: fabI1, fabI2.
9. Hexanoyl-[acp] + Malonyl-[acyl-carrier protein] => 3-Oxooctanoyl-[acp]. Hexanoyl-[acp] + Malonyl-[acyl-carrier protein] <=> 3-Oxooctanoyl-[acp] + CO2 + Acyl-carrier protein (R04957, EC 2.3.1.179, 2.3.1.41). Catalysed by 3-oxoacyl-[acyl-carrier-protein] synthase I: azo0284, azo3878, fabF2; 3-oxoacyl-[acyl-carrier-protein] synthase II: fabF1.
10. 3-Oxooctanoyl-[acp] <=> (3R)-3-Hydroxyoctanoyl-[acyl-carrier protein]. (3R)-3-Hydroxyoctanoyl-[acyl-carrier protein] + NADP+ <=> 3-Oxooctanoyl-[acp] + NADPH + H+ (R04536, EC 1.1.1.100). Catalysed by 3-oxoacyl-[acyl-carrier protein] reductase: fabG1, fabG2.
11. (3R)-3-Hydroxyoctanoyl-[acyl-carrier protein] <=> trans-Oct-2-enoyl-[acp]. (3R)-3-Hydroxyoctanoyl-[acyl-carrier protein] <=> trans-Oct-2-enoyl-[acp] + H2O (R04537, EC 4.2.1.59). Catalysed by 3-hydroxyacyl-[acyl-carrier-protein] dehydratase: azo0259, fabZ.
12. trans-Oct-2-enoyl-[acp] <=> Octanoyl-[acp]. Octanoyl-[acp] + NAD+ <=> trans-Oct-2-enoyl-[acp] + NADH + H+ (R04958, EC 1.3.1.9). Catalysed by enoyl-[acyl-carrier protein] reductase I: fabI1, fabI2. Alternatively: Octanoyl-[acp] + NADP+ <=> trans-Oct-2-enoyl-[acp] + NADPH + H+ (R04959, EC 1.3.1.10). Catalysed by enoyl-[acyl-carrier protein] reductase I: fabI1, fabI2.
13. Octanoyl-[acp] + Malonyl-[acyl-carrier protein] => 3-Oxodecanoyl-[acp]. Octanoyl-[acp] + Malonyl-[acyl-carrier protein] <=> 3-Oxodecanoyl-[acp] + CO2 + Acyl-carrier protein (R04960, EC 2.3.1.179, 2.3.1.41). Catalysed by 3-oxoacyl-[acyl-carrier-protein] synthase I: azo0284, azo3878, fabF2; 3-oxoacyl-[acyl-carrier-protein] synthase II: fabF1.
14. 3-Oxodecanoyl-[acp] <=> (3R)-3-Hydroxydecanoyl-[acyl-carrier protein]. (3R)-3-Hydroxydecanoyl-[acyl-carrier protein] + NADP+ <=> 3-Oxodecanoyl-[acp] + NADPH (R04534, EC 1.1.1.100). Catalysed by 3-oxoacyl-[acyl-carrier protein] reductase: fabG1, fabG2.
15. (3R)-3-Hydroxydecanoyl-[acyl-carrier protein] <=> trans-Dec-2-enoyl-[acp]. (3R)-3-Hydroxydecanoyl-[acyl-carrier protein] <=> trans-Dec-2-enoyl-[acp] + H2O (R04535, EC 4.2.1.59). Catalysed by 3-hydroxyacyl-[acyl-carrier-protein] dehydratase: azo0259, fabZ.
16. trans-Dec-2-enoyl-[acp] <=> Decanoyl-[acp]. Decanoyl-[acp] + NAD+ <=> trans-Dec-2-enoyl-[acp] + NADH + H+ (R04961, EC 1.3.1.9). Catalysed by enoyl-[acyl-carrier protein] reductase I: fabI1, fabI2. Alternatively: Decanoyl-[acp] + NADP+ <=> trans-Dec-2-enoyl-[acp] + NADPH + H+ (R04962, EC 1.3.1.10). Catalysed by enoyl-[acyl-carrier protein] reductase I: fabI1, fabI2.
17. Decanoyl-[acp] + Malonyl-[acyl-carrier protein] => 3-Oxododecanoyl-[acp]. Decanoyl-[acp] + Malonyl-[acyl-carrier protein] <=> 3-Oxododecanoyl-[acp] + CO2 + Acyl-carrier protein (R04963, EC 2.3.1.179, 2.3.1.41). Catalysed by 3-oxoacyl-[acyl-carrier-protein] synthase I: azo0284, azo3878, fabF2; 3-oxoacyl-[acyl-carrier-protein] synthase II: fabF1.
18. 3-Oxododecanoyl-[acp] <=> (3R)-3-Hydroxydodecanoyl-[acyl-carrier protein]. (3R)-3-Hydroxydodecanoyl-[acyl-carrier protein] + NADP+ <=> 3-Oxododecanoyl-[acp] + NADPH + H+ (R04964, EC 1.1.1.100). Catalysed by 3-oxoacyl-[acyl-carrier protein] reductase: fabG1, fabG2.
19. (3R)-3-Hydroxydodecanoyl-[acyl-carrier protein] <=> trans-Dodec-2-enoyl-[acp]. (3R)-3-Hydroxydodecanoyl-[acyl-carrier protein] <=> trans-Dodec-2-enoyl-[acp] + H2O (R04965, EC 4.2.1.59). Catalysed by 3-hydroxyacyl-[acyl-carrier-protein] dehydratase: azo0259, fabZ.
20. trans-Dodec-2-enoyl-[acp] <=> Dodecanoyl-[acyl-carrier protein]. Dodecanoyl-[acyl-carrier protein] + NAD+ <=> trans-Dodec-2-enoyl-[acp] + NADH + H+ (R04724, EC 1.3.1.9). Catalysed by enoyl-[acyl-carrier protein] reductase I: fabI1, fabI2. Alternatively: Dodecanoyl-[acyl-carrier protein] + NADP+ <=> trans-Dodec-2-enoyl-[acp] + NADPH + H+ (R04725, EC 1.3.1.10). Catalysed by enoyl-[acyl-carrier protein] reductase I: fabI1, fabI2.
21. Dodecanoyl-[acyl-carrier protein] + Malonyl-[acyl-carrier protein] => 3-Oxotetradecanoyl-[acp]. Dodecanoyl-[acyl-carrier protein] + Malonyl-[acyl-carrier protein] <=> 3-Oxotetradecanoyl-[acp] + CO2 + Acyl-carrier protein (R04726, EC 2.3.1.179, 2.3.1.41). Catalysed by 3-oxoacyl-[acyl-carrier-protein] synthase I: azo0284, azo3878, fabF2; 3-oxoacyl-[acyl-carrier-protein] synthase II: fabF1.
22. 3-Oxotetradecanoyl-[acp] <=> (3R)-3-Hydroxytetradecanoyl-[acyl-carrier protein]. (3R)-3-Hydroxytetradecanoyl-[acyl-carrier protein] + NADP+ <=> 3-Oxotetradecanoyl-[acp] + NADPH + H+ (R04566, EC 1.1.1.100). Catalysed by 3-oxoacyl-[acyl-carrier protein] reductase: fabG1, fabG2.
23. (3R)-3-Hydroxytetradecanoyl-[acyl-carrier protein] <=> trans-Tetradec-2-enoyl-[acp]. (3R)-3-Hydroxytetradecanoyl-[acyl-carrier protein] <=> trans-Tetradec-2-enoyl-[acp] + H2O (R04568, EC 4.2.1.59). Catalysed by 3-hydroxyacyl-[acyl-carrier-protein] dehydratase: azo0259, fabZ.
24. trans-Tetradec-2-enoyl-[acp] <=> Tetradecanoyl-[acp]. Tetradecanoyl-[acp] + NAD+ <=> trans-Tetradec-2-enoyl-[acp] + NADH + H+ (R04966, EC 1.3.1.9). Catalysed by enoyl-[acyl-carrier protein] reductase I: fabI1, fabI2. Alternatively: Tetradecanoyl-[acp] + NADP+ <=> trans-Tetradec-2-enoyl-[acp] + NADPH + H+ (R04967, EC 1.3.1.10). Catalysed by enoyl-[acyl-carrier protein] reductase I: fabI1, fabI2.
25. Tetradecanoyl-[acp] + Malonyl-[acyl-carrier protein] => 3-Oxohexadecanoyl-[acp]. Tetradecanoyl-[acp] + Malonyl-[acyl-carrier protein] <=> 3-Oxohexadecanoyl-[acp] + CO2 + Acyl-carrier protein (R04968, EC 2.3.1.179, 2.3.1.41). Catalysed by 3-oxoacyl-[acyl-carrier-protein] synthase I: azo0284, azo3878, fabF2; 3-oxoacyl-[acyl-carrier-protein] synthase II: fabF1.
26. 3-Oxohexadecanoyl-[acp] <=> (3R)-3-Hydroxypalmitoyl-[acyl-carrier protein]. (3R)-3-Hydroxypalmitoyl-[acyl-carrier protein] + NADP+ <=> 3-Oxohexadecanoyl-[acp] + NADPH + H+ (R04543, EC 1.1.1.100). Catalysed by 3-oxoacyl-[acyl-carrier protein] reductase: fabG1, fabG2.
27. (3R)-3-Hydroxypalmitoyl-[acyl-carrier protein] <=> trans-Hexadec-2-enoyl-[acp]. (3R)-3-Hydroxypalmitoyl-[acyl-carrier protein] <=> trans-Hexadec-2-enoyl-[acp] + H2O (R04544, EC 4.2.1.59). Catalysed by 3-hydroxyacyl-[acyl-carrier-protein] dehydratase: azo0259, fabZ.
28. trans-Hexadec-2-enoyl-[acp] <=> Hexadecanoyl-[acp]. Hexadecanoyl-[acp] + NAD+ <=> trans-Hexadec-2-enoyl-[acp] + NADH + H+ (R04969, EC 1.3.1.9). Catalysed by enoyl-[acyl-carrier protein] reductase I: fabI1, fabI2. Alternatively: Hexadecanoyl-[acp] + NADP+ <=> trans-Hexadec-2-enoyl-[acp] + NADPH + H+ (R04970, EC 1.3.1.10). Catalysed by enoyl-[acyl-carrier protein] reductase I: fabI1, fabI2.

## Reaction sequence 2 (genes listed for only part of it)
1. Acetyl-CoA <=> Malonyl-CoA. ATP + Acetyl-CoA + HCO3- <=> ADP + Orthophosphate + Malonyl-CoA (R00742, EC 6.4.1.2). Catalysed by acetyl-CoA carboxylase, biotin carboxylase subunit: accC1 (azo0862); acetyl-CoA carboxylase carboxyl transferase subunit alpha: accA (azo0915); acetyl-CoA carboxylase carboxyl transferase subunit beta: accD (azo1049); acetyl-CoA carboxylase biotin carboxyl carrier protein: accB (azo0864).
2. Malonyl-CoA => Malonyl-[acyl-carrier protein]. Malonyl-CoA + Acyl-carrier protein <=> CoA + Malonyl-[acyl-carrier protein] (R01626, EC 2.3.1.39). Catalysed by [acyl-carrier-protein] S-malonyltransferase: fabD (azo1624).
3. From the substrate of step 1: Acetyl-CoA => Acetyl-[acyl-carrier protein]. Reaction R01624. No gene is listed for this step.
4. Acetyl-[acyl-carrier protein] + Malonyl-[acyl-carrier protein] => Acetoacetyl-[acp]. Reaction R04355 (azo0284, azo3878, fabF2, fabF1), as in step 1 of reaction sequence 1.
Alternative to steps 3-4: Acetyl-CoA + Malonyl-[acyl-carrier protein] => Acetoacetyl-[acp]. Acetyl-CoA + Malonyl-[acyl-carrier protein] <=> Acetoacetyl-[acp] + CoA + CO2 (R10707, EC 2.3.1.180). Catalysed by 3-oxoacyl-[acyl-carrier-protein] synthase III: darB (azo0292), fabH (azo1623).

## Further reactions
Hexadecanoic acid => Palmitoyl-CoA. ATP + Hexadecanoic acid + CoA <=> AMP + Palmitoyl-CoA + Diphosphate (R01280, EC 6.2.1.3). Catalysed by long-chain-fatty-acid---CoA ligase: fadD1 (azo1033), azo3172, acS2 (azo3447).
Acyl-[acyl-carrier protein] + Malonyl-[acyl-carrier protein] => 3-Oxoacyl-[acyl-carrier protein]. Acyl-[acyl-carrier protein] + Malonyl-[acyl-carrier protein] <=> 3-Oxoacyl-[acyl-carrier protein] + CO2 + Acyl-carrier protein (R02768, EC 2.3.1.179, 2.3.1.41). Catalysed by 3-oxoacyl-[acyl-carrier-protein] synthase I: azo0284, azo3878, fabF2; 3-oxoacyl-[acyl-carrier-protein] synthase II: fabF1.
3-Oxoacyl-[acyl-carrier protein] <=> (3R)-3-Hydroxyacyl-[acyl-carrier protein]. (3R)-3-Hydroxyacyl-[acyl-carrier protein] + NADP+ <=> 3-Oxoacyl-[acyl-carrier protein] + NADPH + H+ (R02767, EC 1.1.1.100). Catalysed by 3-oxoacyl-[acyl-carrier protein] reductase: fabG1, fabG2.
(3R)-3-Hydroxyacyl-[acyl-carrier protein] <=> trans-2,3-Dehydroacyl-[acyl-carrier protein]. (3R)-3-Hydroxyacyl-[acyl-carrier protein] <=> trans-2,3-Dehydroacyl-[acyl-carrier protein] + H2O (R10208, EC 4.2.1.59). Catalysed by 3-hydroxyacyl-[acyl-carrier-protein] dehydratase: azo0259, fabZ.
trans-2,3-Dehydroacyl-[acyl-carrier protein] <=> Acyl-[acyl-carrier protein]. Acyl-[acyl-carrier protein] + NAD+ <=> trans-2,3-Dehydroacyl-[acyl-carrier protein] + NADH + H+ (R01403, EC 1.3.1.9). Catalysed by enoyl-[acyl-carrier protein] reductase I: fabI1, fabI2.
trans-2,3-Dehydroacyl-[acyl-carrier protein] <=> Acyl-[acyl-carrier protein]. Acyl-[acyl-carrier protein] + NADP+ <=> trans-2,3-Dehydroacyl-[acyl-carrier protein] + NADPH + H+ (R01404, EC 1.3.1.10). Catalysed by enoyl-[acyl-carrier protein] reductase I: fabI1, fabI2.
Hexadecanoyl-[acp] + Malonyl-[acyl-carrier protein] => 3-Oxostearoyl-[acp]. Hexadecanoyl-[acp] + Malonyl-[acyl-carrier protein] <=> 3-Oxostearoyl-[acp] + Acyl-carrier protein + CO2 (R07762, EC 2.3.1.179, 2.3.1.41). Catalysed by 3-oxoacyl-[acyl-carrier-protein] synthase I: azo0284, azo3878, fabF2; 3-oxoacyl-[acyl-carrier-protein] synthase II: fabF1.
3-Oxostearoyl-[acp] <=> (3R)-3-Hydroxyoctadecanoyl-[acyl-carrier protein]. 3-Oxostearoyl-[acp] + NADPH + H+ <=> (3R)-3-Hydroxyoctadecanoyl-[acyl-carrier protein] + NADP+ (R07763, EC 1.1.1.100). Catalysed by 3-oxoacyl-[acyl-carrier protein] reductase: fabG1, fabG2.
(3R)-3-Hydroxyoctadecanoyl-[acyl-carrier protein] <=> (2E)-Octadecenoyl-[acp]. (3R)-3-Hydroxyoctadecanoyl-[acyl-carrier protein] <=> (2E)-Octadecenoyl-[acp] + H2O (R07764, EC 2.3.1.-, 4.2.1.-). Catalysed by 3-hydroxyacyl-[acyl-carrier-protein] dehydratase: azo0259, fabZ.
(2E)-Octadecenoyl-[acp] <=> Octadecanoyl-[acyl-carrier protein]. (2E)-Octadecenoyl-[acp] + NADH + H+ <=> Octadecanoyl-[acyl-carrier protein] + NAD+ (R07765, EC 1.3.1.9). Catalysed by enoyl-[acyl-carrier protein] reductase I: fabI1, fabI2.
Long-chain fatty acid => Long-chain acyl-CoA. ATP + Long-chain fatty acid + CoA <=> AMP + Diphosphate + Long-chain acyl-CoA (R00390, EC 6.2.1.3). Catalysed by long-chain-fatty-acid---CoA ligase: fadD1, azo3172, acS2.

## Other genes on the map
azo0262: hypothetical protein [K02078]
azo0285: conserved hypothetical acyl carrier protein [K02078]
acpP (azo1626): AcpP protein [K02078]
azo3252: conserved hypothetical protein [K02078]

The pathway described above: Fatty acid biosynthesis - Azoarcus olearius BH72
KEGG pathway azo00061
Class: Metabolism > Lipid metabolism

## Modules complete in this genome
beta-Oxidation, acyl-CoA synthesis (M00086)
Fatty acid biosynthesis, initiation (M00082)
Fatty acid biosynthesis, elongation (M00083)
